# Solute transport > carrier-mediated transport > VIT family

Organism: Olea europaea
Source: MapMan bin assignment (PLAZA 5.0)

Solute transport > carrier-mediated transport > VIT family > metal cation transporter (VIT) (2):
- Oeu006298.1
- Oeu043982.1

Solute transport > carrier-mediated transport > VIT family > metal cation transporter (MEB) (3):
Oeu061048.2, Oeu009711.1, Oeu009712.1

Solute transport > carrier-mediated transport > VIT family > iron cation transporter (VTL) (10):
Oeu000223.1, Oeu000225.1, Oeu000226.1, Oeu000656.1, Oeu000658.1, Oeu014491.1, Oeu018397.1, Oeu025469.1, Oeu040316.1, Oeu051265.1

Identifier: 24.2.12
Parent bin: Solute transport > carrier-mediated transport
Child terms with annotated genes: Solute transport > carrier-mediated transport > VIT family > metal cation transporter (VIT) (2); Solute transport > carrier-mediated transport > VIT family > metal cation transporter (MEB) (3); Solute transport > carrier-mediated transport > VIT family > iron cation transporter (VTL) (10)
